Siroheme biosynthesis in Actinobacillus lignieresii

Class: Porphyrin-containing compound metabolism. Proteins placed by automatic annotation (unreviewed entries).

Sub-pathway: precorrin-2 from uroporphyrinogen III
Step 1 of 1: uroporphyrinogen-III C-methyltransferase (EC 2.1.1.107); sirohydrochlorin ferrochelatase (EC 4.99.1.4); precorrin-2 dehydrogenase (EC 1.3.1.76). Genes: cysG (NCTC4191_02058, A0A380U3W0)
  uroporphyrinogen III + 2 S-adenosyl-L-methionine = precorrin-2 + 2 S-adenosyl-L-homocysteine + H(+) [RHEA:32459]
  siroheme + 2 H(+) = sirohydrochlorin + Fe(2+) [RHEA:24360]
  precorrin-2 + NAD(+) = sirohydrochlorin + NADH + 2 H(+) [RHEA:15613]
